# Glycine, serine and threonine metabolism - Candidatus Electronema aureum
KEGG pathway eaq00260
Organism: Candidatus Electronema aureum (Prokaryotes > Bacteria > Thermodesulfobacteriota > Electronema)
Projected from a reference pathway through KEGG orthologs, so not all of it need apply to this organism.
Only part of this genome's gene assignments is listed here.
Class: Metabolism > Amino acid metabolism

Serine is derived from 3-phospho-D-glycerate, an intermediate of glycolysis, and glycine is derived from serine. Threonine is an essential amino acid, which animals cannot synthesize. In bacteria and plants, threonine is derived from aspartate.

Serine biosynthesis, glycerate-3P => serine (module M00020, partly present):
1) 3-Phospho-D-glycerate <=> 3-Phosphonooxypyruvate. 3-Phospho-D-glycerate + NAD+ <=> 3-Phosphonooxypyruvate + NADH + H+ (R01513, EC 1.1.1.95). Catalysed by D-3-phosphoglycerate dehydrogenase / 2-oxoglutarate reductase: LDFHOB_08085.
2) 3-Phosphonooxypyruvate <=> O-Phospho-L-serine. O-Phospho-L-serine + 2-Oxoglutarate <=> 3-Phosphonooxypyruvate + L-Glutamate (R04173, EC 2.6.1.52). Catalysed by phosphoserine aminotransferase: serC (LDFHOB_02980).
3) O-Phospho-L-serine => L-Serine. Reaction R00582.

Further reactions:
4-Phospho-L-aspartate => L-Aspartate 4-semialdehyde. L-Aspartate 4-semialdehyde + Orthophosphate + NADP+ <=> 4-Phospho-L-aspartate + NADPH + H+ (R02291, EC 1.2.1.11). Catalysed by aspartate-semialdehyde dehydrogenase: asd (LDFHOB_10210).
O-Phospho-L-homoserine => L-Threonine. O-Phospho-L-homoserine + H2O <=> L-Threonine + Orthophosphate (R01466, EC 4.2.3.1). Catalysed by threonine synthase: thrC (LDFHOB_07990).
L-Serine => Phosphatidylserine. CDP-diacylglycerol + L-Serine <=> CMP + Phosphatidylserine (R01800, EC 2.7.8.8). Catalysed by CDP-diacylglycerol---serine O-phosphatidyltransferase: pssA (LDFHOB_12825).
L-Serine => L-Tryptophan. L-Serine + Indoleglycerol phosphate <=> L-Tryptophan + D-Glyceraldehyde 3-phosphate + H2O (R02722, EC 4.2.1.20). Catalysed by tryptophan synthase alpha chain: trpA (LDFHOB_11345).
2-Phospho-D-glycerate <=> 3-Phospho-D-glycerate (R01518, EC 5.4.2.12). Catalysed by 2,3-bisphosphoglycerate-independent phosphoglycerate mutase: gpmI (LDFHOB_08005).
